Pathway: Arginine and proline metabolism - Morococcus cerebrosus
KEGG pathway mcer00330
Organism: Morococcus cerebrosus (Prokaryotes > Bacteria > Betaproteobacteria > Morococcus)
The steps and any description are KEGG's general ones. This genome's genes are matched to them by orthology.
Class: Metabolism > Amino acid metabolism

Proline biosynthesis, glutamate => proline (module M00015, complete in this genome):
(1) L-Glutamate => L-Glutamyl 5-phosphate. ATP + L-Glutamate <=> ADP + L-Glutamyl 5-phosphate (R00239, EC 2.7.2.11). Catalysed by glutamate 5-kinase: proB (MON37_11080).
(2) L-Glutamyl 5-phosphate => L-Glutamate 5-semialdehyde. L-Glutamate 5-semialdehyde + Orthophosphate + NADP+ <=> L-Glutamyl 5-phosphate + NADPH + H+ (R03313, EC 1.2.1.41). Catalysed by glutamate-5-semialdehyde dehydrogenase: MON37_03320.
(3) L-Glutamate 5-semialdehyde <=> (S)-1-Pyrroline-5-carboxylate. L-Glutamate 5-semialdehyde <=> (S)-1-Pyrroline-5-carboxylate + H2O (R03314). Non-enzymatic.
(4) (S)-1-Pyrroline-5-carboxylate <=> L-Proline. L-Proline + NADP+ <=> (S)-1-Pyrroline-5-carboxylate + NADPH + H+ (R01251, EC 1.5.1.2). Catalysed by pyrroline-5-carboxylate reductase: proC (MON37_00080).

Proline degradation, proline => glutamate (module M00970, complete in this genome):
(1) L-Proline => (S)-1-Pyrroline-5-carboxylate. L-Proline + Quinone <=> (S)-1-Pyrroline-5-carboxylate + Hydroquinone (R01253, EC 1.5.5.2). Catalysed by RHH-type transcriptional regulator, proline utilization regulon repressor / proline dehydrogenase / delta 1-pyrroline-5-carboxylate dehydrogenase: putA (MON37_09655).
(2) (S)-1-Pyrroline-5-carboxylate <=> L-Glutamate 5-semialdehyde. L-Glutamate 5-semialdehyde <=> (S)-1-Pyrroline-5-carboxylate + H2O (R03314). Non-enzymatic.
(3) L-Glutamate 5-semialdehyde => L-Glutamate. L-Glutamate 5-semialdehyde + NADP+ + H2O <=> L-Glutamate + NADPH + H+ (R13148, EC 1.2.1.88). Catalysed by RHH-type transcriptional regulator, proline utilization regulon repressor / proline dehydrogenase / delta 1-pyrroline-5-carboxylate dehydrogenase: putA.

Polyamine biosynthesis, arginine => agmatine => putrescine => spermidine (module M00133, partly present):
(1) L-Arginine => Agmatine. Reaction R00566. No gene is listed for this step.
(2) Agmatine => Putrescine. Reaction R01157. No gene is listed for this step.
(3) New starting compound: S-Adenosyl-L-methionine => S-Adenosylmethioninamine. S-Adenosyl-L-methionine + H+ <=> S-Adenosylmethioninamine + CO2 (R00178, EC 4.1.1.50). Catalysed by S-adenosylmethionine decarboxylase: speD (MON37_04570).
(4) S-Adenosylmethioninamine + Putrescine => Spermidine. S-Adenosylmethioninamine + Putrescine <=> 5'-Methylthioadenosine + Spermidine (R01920, EC 2.5.1.16). Catalysed by spermidine synthase: MON37_05775, MON37_08115.

Further reactions:
N4-Acetylaminobutanal => 4-Acetamidobutanoate. N4-Acetylaminobutanal + NAD+ + H2O <=> 4-Acetamidobutanoate + NADH + H+ (R05050, EC 1.2.1.3). Catalysed by aldehyde dehydrogenase (NAD+): MON37_08600.
gamma-L-Glutamylputrescine => gamma-Glutamyl-gamma-aminobutyraldehyde. gamma-L-Glutamylputrescine + H2O + Oxygen <=> gamma-Glutamyl-gamma-aminobutyraldehyde + Ammonia + Hydrogen peroxide (R07415, EC 1.4.3.-). Catalysed by gamma-glutamylputrescine oxidase: MON37_06340.
(S)-1-Pyrroline-5-carboxylate <=> L-Proline. L-Proline + NAD+ <=> (S)-1-Pyrroline-5-carboxylate + NADH + H+ (R01248, EC 1.5.1.2). Catalysed by pyrroline-5-carboxylate reductase: proC.
4-Guanidinobutanamide => 4-Guanidinobutanoate. 4-Guanidinobutanamide + H2O <=> 4-Guanidinobutanoate + Ammonia (R03180, EC 3.5.1.4). Catalysed by amidase: MON37_10690.
4-Aminobutyraldehyde => 4-Aminobutanoate. 4-Aminobutyraldehyde + NADP+ + H2O <=> 4-Aminobutanoate + NADPH + H+ (R01986, EC 1.2.1.3). Catalysed by aldehyde dehydrogenase (NAD+): MON37_08600.
4-Aminobutyraldehyde => 4-Aminobutanoate. 4-Aminobutyraldehyde + NAD+ + H2O <=> 4-Aminobutanoate + NADH + H+ (R02549, EC 1.2.1.3). Catalysed by aldehyde dehydrogenase (NAD+): MON37_08600.
L-Glutamate 5-semialdehyde => L-Glutamate. L-Glutamate 5-semialdehyde + NAD+ + H2O <=> L-Glutamate + NADH + H+ (R00245, EC 1.2.1.88). Catalysed by RHH-type transcriptional regulator, proline utilization regulon repressor / proline dehydrogenase / delta 1-pyrroline-5-carboxylate dehydrogenase: putA.
(S)-1-Pyrroline-5-carboxylate => L-Glutamate. (S)-1-Pyrroline-5-carboxylate + NAD+ + 2 H2O <=> L-Glutamate + NADH + H+ (R00707, EC 1.2.1.88). Catalysed by RHH-type transcriptional regulator, proline utilization regulon repressor / proline dehydrogenase / delta 1-pyrroline-5-carboxylate dehydrogenase: putA.
L-1-Pyrroline-3-hydroxy-5-carboxylate => Hydroxyproline. Hydroxyproline + NAD+ <=> L-1-Pyrroline-3-hydroxy-5-carboxylate + NADH + H+ (R03291, EC 1.5.1.2). Catalysed by pyrroline-5-carboxylate reductase: proC.
L-1-Pyrroline-3-hydroxy-5-carboxylate => Hydroxyproline. Hydroxyproline + NADP+ <=> L-1-Pyrroline-3-hydroxy-5-carboxylate + NADPH + H+ (R03293, EC 1.5.1.2). Catalysed by pyrroline-5-carboxylate reductase: proC.
L-4-Hydroxyglutamate semialdehyde => L-erythro-4-Hydroxyglutamate. L-erythro-4-Hydroxyglutamate + NADH + H+ <=> L-4-Hydroxyglutamate semialdehyde + NAD+ + H2O (R05051, EC 1.2.1.88). Catalysed by RHH-type transcriptional regulator, proline utilization regulon repressor / proline dehydrogenase / delta 1-pyrroline-5-carboxylate dehydrogenase: putA.
L-erythro-4-Hydroxyglutamate => (4R)-4-Hydroxy-2-oxoglutarate. L-erythro-4-Hydroxyglutamate + 2-Oxoglutarate <=> (4R)-4-Hydroxy-2-oxoglutarate + L-Glutamate (R05052, EC 2.6.1.1). Catalysed by aspartate aminotransferase: MON37_10010.
L-1-Pyrroline-3-hydroxy-5-carboxylate => L-erythro-4-Hydroxyglutamate. L-1-Pyrroline-3-hydroxy-5-carboxylate + NAD+ + 2 H2O <=> L-erythro-4-Hydroxyglutamate + NADH + H+ (R04444, EC 1.2.1.88). Catalysed by RHH-type transcriptional regulator, proline utilization regulon repressor / proline dehydrogenase / delta 1-pyrroline-5-carboxylate dehydrogenase: putA.
L-1-Pyrroline-3-hydroxy-5-carboxylate => L-erythro-4-Hydroxyglutamate. L-1-Pyrroline-3-hydroxy-5-carboxylate + NADP+ + 2 H2O <=> L-erythro-4-Hydroxyglutamate + NADPH + H+ (R04445, EC 1.2.1.88). Catalysed by RHH-type transcriptional regulator, proline utilization regulon repressor / proline dehydrogenase / delta 1-pyrroline-5-carboxylate dehydrogenase: putA.
Peptide => L-Proline. Peptide + H2O <=> L-Proline + Peptide (R00135, EC 3.4.11.5). Catalysed by proline iminopeptidase: pip (MON37_01600).

Compounds on the reference map, across all species:
Peptide; S-Adenosyl-L-methionine; Pyruvate; L-Glutamate; Glyoxylate; L-Arginine; L-Ornithine; Urea; Putrescine; L-Proline; Agmatine; Sarcosine; p-Coumaroyl-CoA; Creatine; Spermidine; 4-Aminobutanoate; Feruloyl-CoA; 5-Aminopentanoate; N-Carbamoylputrescine; L-Aspartate 4-semialdehyde; Nitric oxide; 4-Aminobutyraldehyde; Guanidinoacetate; Spermine; D-Proline; Creatinine; Homocarnosine; 1,3-Diaminopropane; 4-Guanidinobutanoate; N-Carbamoylsarcosine; 5-Amino-2-oxopentanoic acid; S-Adenosylmethioninamine; Hydroxyproline; L-Glutamate 5-semialdehyde; N-Acetyl-L-glutamate 5-semialdehyde; Nopaline; Phosphocreatine; N-Methylhydantoin; 4-Guanidinobutanal; N-Acetylputrescine; 4-Acetamidobutanoate; 4-Guanidinobutanamide; Phosphoguanidinoacetate; L-Glutamyl 5-phosphate; N2-Succinyl-L-arginine; Norspermidine; N2-Succinyl-L-ornithine; 1-Pyrroline-2-carboxylate; 5-Guanidino-2-oxopentanoate; (S)-1-Pyrroline-5-carboxylate; Octopine; L-1-Pyrroline-3-hydroxy-5-carboxylate; trans-3-Hydroxy-L-proline; N-Succinyl-L-glutamate; N-Succinyl-L-glutamate 5-semialdehyde; N(omega)-Hydroxyarginine; N4-Acetylaminobutanal; L-4-Hydroxyglutamate semialdehyde; L-Arginine phosphate; (4R)-4-Hydroxy-2-oxoglutarate; L-erythro-4-Hydroxyglutamate; Feruloylputrescine; gamma-L-Glutamylputrescine; gamma-Glutamyl-gamma-aminobutyraldehyde; 4-(L-gamma-Glutamylamino)butanoate; Carboxyspermidine; Carboxynorspermidine; p-Coumaroylputrescine; cis-3-Hydroxy-L-proline; N1-(3-Aminopropyl)agmatine; N1-[(S)-3-amino-3-carboxypropyl]agmatine

Modules complete in this genome:
Proline biosynthesis, glutamate => proline (M00015)
Proline degradation, proline => glutamate (M00970)

Related pathways:
Citrate cycle (TCA cycle); Arginine biosynthesis; Alanine, aspartate and glutamate metabolism; Glycine, serine and threonine metabolism; Cysteine and methionine metabolism; Lysine degradation; beta-Alanine metabolism; D-Amino acid metabolism; Glutathione metabolism; Glyoxylate and dicarboxylate metabolism; Butanoate metabolism; Pantothenate and CoA biosynthesis
